Phenylpropanoid biosynthesis in unclassified Ruminococcaceae (metagenomic species pangenome msp_0891)
Subsystem of Gut microbiome atlas model msp_0891, a genome-scale metabolic model of unclassified Ruminococcaceae (metagenomic species pangenome msp_0891). It holds 3 reactions.
The model file names no subsystems; reactions are grouped by the subsystem or pathway that their identifiers have in BiGG, VMH, KEGG or MetaCyc, so a group may be only a fragment of its pathway.

1. phenylacrylic acid decarboxylase, EC 4.1.1.-
   H+ + 4-Coumarate → CO2 + 4-Vinylphenol  (cytosol)

2. rxn02415, EC 4.1.1.-
   H+ + Caffeate → CO2 + 3,4-Dihydroxystyrene  (cytosol)

3. S-adenosyl-L-methionine:caffeoyl-CoA 3-O-methyltransferase, EC 2.1.1.104
   S-Adenosyl-L-methionine + 5-Hydroxyferuloyl-CoA ⇌ S-Adenosyl-homocysteine + H+ + Sinapoyl-CoA  (cytosol)